Organism: Quercus lobata

Inferred computationally, by protein orthology, from the curated rice pathway; names of forms and residue numbers follow that pathway's proteins.

Steps (the source gives no order):

1. D-ononitol+galactinol->D-galactosylononitol+myo-inositol
Inputs: D-ononitol + galactinol
Outputs: D-galactosylononitol + myo-inositol
Compartment: cytosol
Where:
  galactinol = alpha-D-galactosyl-(1->3)-1D-myo-inositol

2. D-pinitol+galactinol->galactopinitol A+myo-inositol
Inputs: D-pinitol + galactinol
Outputs: galactopinitol A + myo-inositol
Compartment: cytosol
Catalyst: galactosyltransferase family, hexosyltransferase activity (EC 2.4.1)
Where:
  galactosyltransferase family = any of LOC115974912, LOC115972323, LOC115989709

Genes (3): LOC115972323, LOC115974912, LOC115989709

Name of the pathway: Galactosylcyclitol biosynthesis
Plant Reactome R-QLO-1119341; GO: carbohydrate derivative biosynthetic process (GO:1901137)

Parent pathway: Secondary metabolism